chronic granulomatous disease
Mus musculus, Rat Genome Database disease ontology annotations

A phagocyte bactericidal dysfunction characterized by an inability to resist repeated infectious diseases and a tendency to develop chronic inflammation. Life-threatening recurrent fungal and bacterial infections affecting the skin, lungs, liver, lymph nodes, and bones may occur along with swollen areas of inflamed tissues known as granulomas that can be widely distributed.

Identifier: DOID:3265
Synonyms: autosomal recessive chronic granulomatous disease; Bridges-Good syndrome; CGD; chronic granulomatous diseases; congenital dysphagocytosis; Quie syndrome
Parent terms: is a phagocyte bactericidal dysfunction
Child terms with annotated genes: autosomal recessive chronic granulomatous disease 2 (2); autosomal recessive chronic granulomatous disease 1 (1); autosomal recessive chronic granulomatous disease 4 (1); autosomal recessive chronic granulomatous disease 3 (1); X-linked chronic granulomatous disease (3); autosomal recessive chronic granulomatous disease 5 (1); combined cellular and humoral immune defects with granulomas (4)
Evidence codes: ISO sequence orthology

Genes annotated directly (10):
- Cyba (cytochrome b-245, alpha polypeptide): ISO from ClinVar PMID:10759707; ISO PMID:10759707; ISO PMID:1415254; 2 more
- Cybb (cytochrome b-245, beta polypeptide): ISO from CTD PMID:11045425; ISO PMID:11122248; ISO from ClinVar PMID:1520880; 1 more
- G6pdx (glucose-6-phosphate dehydrogenase X-linked): ISO from CTD PMID:4125296
- Ifng (interferon gamma): ISO PMID:22883043
- Ncf1 (neutrophil cytosolic factor 1): ISO from ClinVar; ISO PMID:2393022; ISO PMID:7678602
- Ncf2 (neutrophil cytosolic factor 2): ISO from ClinVar PMID:10498624; ISO PMID:2393022
- Ncf4 (neutrophil cytosolic factor 4): ISO from ClinVar PMID:16880254
- Rnf157 (ring finger protein 157): ISO from ClinVar PMID:25741868
- Tlr5 (toll-like receptor 5): ISO PMID:18155283
- Tlr9 (toll-like receptor 9): ISO PMID:18155283

Further genes annotated to more specific terms (6):
Cybc1, Otc, Rag1, Rag2, Rbpj, Rsph9
